Organism: Rattus norvegicus
EC: 3.4.21.34

Function:
The enzyme cleaves Lys-Arg and Arg-Ser bonds. It activates, in a reciprocal reaction, factor XII after its binding to a negatively charged surface. It also releases bradykinin from HMW kininogen and may also play a role in the renin-angiotensin system by converting prorenin into renin.

Enzyme or complex: Plasma kallikrein (Klkb1, UniProt P14272)